pyrimidine salvage pathway

Organism: Ostreococcus lucimarinus
Source: OlucimarinusCyc enzyme list, placed on PMN pathways by enzyme name (computationally predicted pathway/genome database)

Steps:
1. uridine + H2O => D-ribofuranose + uracil (EC 3.2.2.3; URIDINE-NUCLEOSIDASE-RXN)
   enzyme: uridine nucleosidase, encoded by EUGENE.0100010203, E_GWEUK.5.320.1
   follows step 3
2. 5-phospho-α-D-ribose 1-diphosphate + uracil => diphosphate + UMP (EC 2.4.2.9; URACIL-PRIBOSYLTRANS-RXN)
   enzyme: uracil phosphoribosyltransferase, encoded by C_CHR_160078, EUGENE.0700010355
3. UMP + H2O => uridine + phosphate (EC 3.1.3.5; RXNQT-4150)
   no enzyme is linked to this step in the database
   follows step 4
4. uridine + GTP => H+ + UMP + GDP (EC 2.7.1.48; URKI-RXN)
   no enzyme is linked to this step in the database

Genes (4): EUGENE.0100010203, E_GWEUK.5.320.1, C_CHR_160078, EUGENE.0700010355

Identifier: PWYQT-4445
Pathway class: Pyrimidine Nucleotide Biosynthesis
Linked pathways: 5-phospho-α-D-ribose 1-diphosphate -> PRPP biosynthesis; UMP -> UMP biosynthesis I

Summary (from the reference record of this pathway):
General background: Pyrimidine nucleotide are essential compounds required in a plethora of metabolic events that ensure normal growth, development and reproduction of plants [PMID 16669783]. As true for the nucleotides fabricated in the superpathway of purine nucleotides de novo biosynthesis I pyrimidines are produced in a energy consuming biosynthetic pathway (see UMP biosynthesis), hence plants have developed ways to recycle nucleosides and components in metabolic low-cost pathways such as in the pyrimidine salvage pathway (this pathway). It appears that a tight correlation exists in plants which connects pyrimidine de novo biosynthesis and salvage pathway in a coordinately regulated manner [PMID 15820655]. When cells are at rest the demand for nucleotides can be generally satisfied by reusing preformed nucleosides and bases through the corresponding salvage pathways. It has also been reported that in time of high requisition such as germination, pollen tube growth, flowering, and seed set the salvage pathway appears to be the preferred source for nucleotide production during the first few hours which only later on switches over to the de novo biosynthesis of pyrimidine nucleotides [PMID 14977572]. About the pathway: Uridine 5'-monophosphate (UMP) is the end product of the de novo biosynthesis. UMP can be recycled via two compounds involved in pyrimidine metabolism, i.e. the base uracil and the nucleoside uridine. Uracil is the only base that can be directly reused whereas pyrimidine nucleosides such as uridine and cytidine are restored to their corresponding nucleotides UMP and CMP, respectively [PMID 5075284]. The only enzyme that has been functionally characterized in the Arabidopsis pathway is the bi-functional uridine kinase/ uracil phosphoribosyltransferase (AtUK/UPRT1). The uridine kinase activity was found in the N-terminal region of the gene whereas the uracil phosphoribosyltransferase activity was located in the C-terminal region. The molecular function of UK, i.e. catalyzing the formation of uridine 5'-monophosphate (UMP) from uridine and adenine 5'-triphosphate (ATP) and UPRT, i.e. catalyzing the formation of UMP from uracil and phosphoribosyl-α-1-pyrophosphate (PRPP), respectively was confirmed in mutants and double mutants of E. coli [PMID 17143579]. It has been shown that certain enzymes involved in salvage pathways e.g. uracil phosphoribosyltransferase (UPRT) exist in small gene families in plants with the isoforms being differentially expressed either in the cytosol or plastids [PMID 15806101] [PMID 14593172]. The two other enzymes of the Arabidopsis pyrimidine salvage pathway, i.e. the pyrimidin specific 5'-nucleotidase (EC 3.1.3.5) and the uridine nucleosidase (EC 3.2.2.3) have not yet been cloned and remain to be characterized.
